# Cationic antimicrobial peptide (CAMP) resistance - Agathobacter rectalis ATCC 33656
KEGG pathway ere01503
Organism: Agathobacter rectalis ATCC 33656 (Prokaryotes > Bacteria > Clostridia > Agathobacter)
Derived from the reference map by orthology, which does not show that the pathway is active here.
Class: Human Diseases > Drug resistance: antimicrobial

Cationic antimicrobial peptides (CAMPs) play an important role in host defense against microbial infection and are key components of the innate immune response. These are found among all classes of life ranging from prokaryotes to humans. In addition to the natural peptides, thousands of synthetic variants have been produced. CAMPs weaken the integrity of the bacterial inner and outer membranes and subsequently kill bacterial cells. On the other hand, bacteria have developed a number of mechanisms against CAMPs. These resistance mechanisms include decreased affinity to CAMPs by substitution of anionic cell surface constituents with cationic molecules; biosynthesis and crosslinking of cell envelope components; external trapping mechanisms that bind or neutralize the CAMPs by direct secretion of proteins, or the release of CAMPs binding molecules from the host cell surface; membrane efflux pumps; and production of peptidases.

## Genes
- EUBREC_0911: N-acetylmuramoyl-L-alanine amidase [K01448; EC 3.5.1.28]
- EUBREC_0966: N-acetylmuramoyl-L-alanine amidase domain protein [K01448; EC 3.5.1.28]
- EUBREC_0029: germination-specific N-acetylmuramoyl-L-alanine amidase [K01448; EC 3.5.1.28]
- EUBREC_2610: 2-alkenal reductase [K04771; EC 3.4.21.107]
- EUBREC_2914: HtrA-like serine protease (with PDZ domain) [K04771; EC 3.4.21.107]
